Organism: Vibrio cholerae O1 biovar El Tor str. N16961. Proteins placed by automatic annotation (unreviewed entries).

Sub-pathway: coproporphyrinogen-III from 5-aminolevulinate
Step 1 of 4: porphobilinogen synthase (EC 4.2.1.24). Genes: VC_0105 (Q9KVN6)
  2 5-aminolevulinate = porphobilinogen + 2 H2O + H(+) [RHEA:24064]
Step 3 of 4: uroporphyrinogen-III synthase (EC 4.2.1.75). Genes: VC_0119 (Q9KVM2)
  hydroxymethylbilane = uroporphyrinogen III + H2O [RHEA:18965]

Sub-pathway: protoporphyrinogen-IX from coproporphyrinogen-III (AdoMet route)
Step 1 of 1: coproporphyrinogen dehydrogenase (EC 1.3.98.3). Genes: VC_0116 (Q9KVM5)
  coproporphyrinogen III + 2 S-adenosyl-L-methionine = protoporphyrinogen IX + 2 5'-deoxyadenosine + 2 L-methionine + 2 CO2 [RHEA:15425]

Sub-pathway: protoporphyrin-IX from protoporphyrinogen-IX
Step 1 of 1: protoporphyrinogen IX dehydrogenase (quinone) (EC 1.3.5.3). Genes: hemG (VC_2755, Q9KNI4)
  protoporphyrinogen IX + 3 a ubiquinone = protoporphyrin IX + 3 a ubiquinol [RHEA:63936]
  protoporphyrinogen IX + 3 a menaquinone = protoporphyrin IX + 3 a menaquinol [RHEA:27409]
  protoporphyrinogen IX + 3 a quinone = protoporphyrin IX + 3 a quinol [RHEA:65032]

Pathway: protoporphyrin-IX biosynthesis (porphyrin-containing compound metabolism) in Vibrio cholerae O1 biovar El Tor str. N16961.
